Pyrimidine salvage in Varibaculum prostatecancerukia EMRHCC 39

Genome GCF_943169825.2 (Actinomycetota); 4 of 11 orthologous groups present.

- Upp, Uracil phosphoribosyltransferase (COG0035; EC 2.4.2.9): KO216_RS00810 (WP_215522373.1, 213 aa)
- NrdB, Ribonucleotide reductase beta subunit (COG0208; EC 1.17.4.1): KO216_RS07850 (WP_215523670.1, 324 aa)
- NrdA, Ribonucleotide reductase alpha subunit (COG0209; EC 1.17.4.1): KO216_RS07860 (WP_215523672.1, 718 aa)
- URH1, Pyrimidine-specific ribonucleoside hydrolase (COG1957; EC 3.2.2.8): KO216_RS00775 (WP_215522366.1, 319 aa), KO216_RS07760 (WP_215523653.1, 314 aa)
Not found in this genome: Cdd (COG0295), SsnA (COG0402), PyrR (COG2065), Udk (COG0572), DeoA (COG0213), Tdk (COG1435), Udp (COG2820)
